Galactose metabolism in Paracoccus aminovorans

Class: Carbohydrate metabolism. Proteins placed by automatic annotation (unreviewed entries).

Member: UDP-glucose 4-epimerase (EC 5.1.3.2). Genes: SAMN04488021_11852 (A0A1I3B0K9)
  UDP-alpha-D-glucose = UDP-alpha-D-galactose [RHEA:22168]
